A KEGG organism pathway
Organism: Clostridium beijerinckii NCIMB 8052 (Prokaryotes > Bacteria > Clostridia > Clostridium)
Projected from a reference pathway through KEGG orthologs, so not all of it need apply to this organism.

[Reaction sequence 1]
1. D-Glucose 1-phosphate => dTDP-glucose. dTTP + D-Glucose 1-phosphate <=> Diphosphate + dTDP-glucose (R02328, EC 2.7.7.24). Catalysed by glucose-1-phosphate thymidylyltransferase: Cbei_4756, Cbei_2602.
2. dTDP-glucose => dTDP-4-oxo-6-deoxy-D-glucose. dTDP-glucose <=> dTDP-4-oxo-6-deoxy-D-glucose + H2O (R06513, EC 4.2.1.46). Catalysed by dTDP-glucose 4,6-dehydratase: Cbei_4754, Cbei_2578.
3. dTDP-4-oxo-6-deoxy-D-glucose <=> dTDP-4-dehydro-beta-L-rhamnose (R06514, EC 5.1.3.13). Catalysed by dTDP-4-dehydrorhamnose 3,5-epimerase: Cbei_4755, Cbei_2601.
4. dTDP-4-dehydro-beta-L-rhamnose => dTDP-L-rhamnose. dTDP-L-rhamnose + NADP+ <=> dTDP-4-dehydro-beta-L-rhamnose + NADPH + H+ (R02777, EC 1.1.1.133). Catalysed by dTDP-4-dehydrorhamnose reductase: Cbei_4752, Cbei_2579.

[Further reactions]
  D-Glucose 1-phosphate <=> D-Glucose 6-phosphate (R08639, EC 5.4.2.2). Catalysed by phosphoglucomutase: Cbei_0983.
  myo-Inositol => 2,4,6/3,5-Pentahydroxycyclohexanone. myo-Inositol + NAD+ <=> 2,4,6/3,5-Pentahydroxycyclohexanone + NADH + H+ (R01183, EC 1.1.1.18). Catalysed by myo-inositol 2-dehydrogenase / D-chiro-inositol 1-dehydrogenase: Cbei_4547.
  D-Glucose => D-Glucose 6-phosphate. ATP + D-Glucose <=> ADP + D-Glucose 6-phosphate (R00299, EC 2.7.1.2). Catalysed by glucokinase: Cbei_3517, Cbei_3810, Cbei_4895, Cbei_4567.

This pathway is Streptomycin biosynthesis - Clostridium beijerinckii NCIMB 8052.
KEGG pathway cbe00521
Class: Metabolism > Biosynthesis of other secondary metabolites

[Modules complete in this genome]
  dTDP-L-Rha biosynthesis, Glc-1P => dTDP-L-Rha (M00793)
